LPS lipid A biosynthesis in Yoonia vestfoldensis SKA53

Class: Bacterial outer membrane biogenesis. Proteins placed by automatic annotation (unreviewed entries).

Member: glucosamine-1-phosphate N-acetyltransferase (EC 2.3.1.157); UDP-N-acetylglucosamine diphosphorylase (EC 2.7.7.23). Genes: glmU (SKA53_06227, A3V7M8)
  alpha-D-glucosamine 1-phosphate + acetyl-CoA = N-acetyl-alpha-D-glucosamine 1-phosphate + CoA + H(+) [RHEA:13725]
  N-acetyl-alpha-D-glucosamine 1-phosphate + UTP + H(+) = UDP-N-acetyl-alpha-D-glucosamine + diphosphate [RHEA:13509]
